MapMan bin: Protein homeostasis > proteolysis > metallopeptidase activities > carboxypeptidase activities > M14-class carboxypeptidase
Species: Medicago truncatula
Database: MapMan bin assignment (PLAZA 5.0)
Identifier: 19.4.5.7.1
Parent bin: Protein homeostasis > proteolysis > metallopeptidase activities > carboxypeptidase activities

Genes assigned to this bin (1):
- Medtr3g115290
